DNA replication in Besnoitia besnoiti

Class: Genetic information processing. Proteins placed by automatic annotation (unreviewed entries).

Member: ribonucleoside-diphosphate reductase (EC 1.17.4.1). Genes: BESB_026010 (A0A2A9M7K5), BESB_025960 (A0A2A9M8A8)
  a 2'-deoxyribonucleoside 5'-diphosphate + [thioredoxin]-disulfide + H2O = a ribonucleoside 5'-diphosphate + [thioredoxin]-dithiol [RHEA:23252]
